Methylglyoxal degradation in Donghicola eburneus

Class: Secondary metabolite metabolism. Proteins placed by automatic annotation (unreviewed entries).

Sub-pathway: (R)-lactate from methylglyoxal
Step 2 of 2: hydroxyacylglutathione hydrolase (EC 3.1.2.6). Genes: gloB (KARMA_0952, A0A1M4MW62)
  an S-(2-hydroxyacyl)glutathione + H2O = a 2-hydroxy carboxylate + glutathione + H(+) [RHEA:21864]
